Vitamin B6 metabolism in Megasphaera lornae
Subsystem of 1000568.3 (emmamglass/ProbioticsAndWomensHealth), a genome-scale metabolic model of Megasphaera lornae. It holds 7 reactions and 4 genes.
The model file names no subsystems; reactions are grouped by the subsystem or pathway that their identifiers have in BiGG, VMH, KEGG or MetaCyc, so a group may be only a fragment of its pathway.
Gene identifiers with a prefix, such as meg:DKB62_08685, appear to be sequence matches in KEGG and can belong to other species.

reaction | equation | compartment | EC | gene rule | PMID
O-Phospho-4-hydroxy-L-threonine:2-oxoglutarate aminotransferase | 4-(Phosphonooxy)-threonine + 2-Oxoglutarate <=> 2-Oxo-3-hydroxy-4-phosphobutanoate + L-Glutamate | cytosol | 2.6.1.52 | meg:DKB62_08685 | -
Rxnbwi-11.D | Pyridoxal + ATP <=> Pyridoxal phosphate + ADP + H+ | cytosol | 2.7.1.35 | med:MELS_0395 | -
2.7.1.35 (Plastidal) | Pyridoxol + ATP <=> Pyridoxine phosphate + ADP + H+ | cytosol | 2.7.1.-, 2.7.1.35 | med:MELS_0395 | -
2.7.1.35 (Plastidal) | PM + ATP <=> Pyridoxamine phosphate + ADP + H+ | cytosol | 2.7.1.35 | med:MELS_0395 | -
NAD-dependent threonine 4-phosphate dehydrogenase | NAD + 4-(Phosphonooxy)-threonine <=> 2-Amino-3-oxo-4-phosphonooxybutyrate + NADH + H+ | cytosol | 1.1.1.262 | rhj:HZY79_12550 | -
rxn05116 | H+ + 2-Amino-3-oxo-4-phosphonooxybutyrate => 3-Amino-2-oxopropyl phosphate + CO2 | cytosol | - | rhj:HZY79_12550 | -
O-Phospho-4-hydroxy-L-threonine phospho-lyase (adding water) | H2O + 4-(Phosphonooxy)-threonine => 4-Hydroxy-L-threonine + Phosphate | cytosol | 4.2.3.1 | meg:DKB62_01595 | -